A KEGG organism pathway
Organism: Bacillus aquiflavi (Prokaryotes > Bacteria > Bacilli > Bacillus)
Derived from the reference map by orthology, which does not show that the pathway is active here.
Only part of this genome's gene assignments is listed here.

[Reactions]
  Malonyl-CoA + Acyl-carrier protein => Malonyl-[acyl-carrier protein]. Malonyl-CoA + Acyl-carrier protein <=> CoA + Malonyl-[acyl-carrier protein] (R01626, EC 2.3.1.39). Catalysed by [acyl-carrier-protein] S-malonyltransferase: fabD (K6959_05795).
  Apo-[acyl-carrier protein] => Acyl-carrier protein. CoA + Apo-[acyl-carrier protein] <=> Adenosine 3',5'-bisphosphate + Acyl-carrier protein (R01625, EC 2.7.8.7). Catalysed by holo-[acyl-carrier protein] synthase: acpS (K6959_00210).

This pathway is Mycolic acid biosynthesis - Bacillus aquiflavi.
KEGG pathway baqu00074
Class: Metabolism > Lipid metabolism
